One subsystem of 16bestgem Pythium ultimum, a genome-scale metabolic model of Globisporangium ultimum: 12 reactions and 52 genes.

reaction | equation | compartment | EC | gene rule | PMID
(S)-Malate:NADP+ oxidoreductase(oxaloacetate-decarboxylating) | (S)-malate + NAD+ → NADH + pyruvate + CO2 | cytosol | - | (PYU1_T003509) or (PYU1_T008861) or (PYU1_T000054) or (PYU1_T012040) or (PYU1_T007589) | -
2-Phospho-D-glycerate hydro-lyase | 2-phospho-D-glycerate ⇌ phosphoenolpyruvate + H2O | cytosol | - | (PYU1_T009438) or (PYU1_T007070) or (PYU1_T014663) or (PYU1_T009195) | -
ATP:oxaloacetate carboxy-lyase (transphosphorylating) | oxaloacetate + ATP ⇌ CO2 + phosphoenolpyruvate + ADP | cytosol | - | (PYU1_T014726 and PYU1_T003387) or (PYU1_T003387) or (PYU1_T014726) | -
2-Phospho-D-glycerate 2,3-phosphomutase | 2-phospho-D-glycerate ⇌ 3-phospho-D-glycerate | cytosol | - | (PYU1_T000531) or (PYU1_T005981) or (PYU1_T004615) or (PYU1_T008589 and PYU1_T008590 and PYU1_T008588 and PYU1_T001051) or (PYU1_T007593) or (PYU1_T012125) or (PYU1_T003315) | -
ATP:3-phospho-D-glycerate 1-phosphotransferase | 3-phospho-D-glycerate + ATP ⇌ 3-phospho-D-glyceroyl phosphate + ADP | cytosol | - | (PYU1_T012164) or (PYU1_T013381 and PYU1_T004728) or (PYU1_T004844) or (PYU1_T012590) or (PYU1_T013249) or (PYU1_T009133) or (PYU1_T007889) or (PYU1_T004615) | -
D-Glyceraldehyde-3-phosphate:NAD+ oxidoreductase(phosphorylating) | D-glyceraldehyde 3-phosphate + phosphate + NAD+ ⇌ H+ + 3-phospho-D-glyceroyl phosphate + NADH | cytosol | - | (PYU1_T005830) or (PYU1_T009434) or (PYU1_T011482) or (PYU1_T000855 and PYU1_T000914) | -
1,6-Diphosphofructose aldolase | β-D-fructofuranose 1,6-bisphosphate ⇌ D-glyceraldehyde 3-phosphate + glycerone phosphate | cytosol | - | (PYU1_T011149) or (PYU1_T000572) or (PYU1_T008528) or (PYU1_T007020 and PYU1_T001826 and PYU1_T001726) or (PYU1_T006743) or (PYU1_T007020) or (PYU1_T004160) | -
D-Glyceraldehyde-3-phosphate ketol-isomerase | D-glyceraldehyde 3-phosphate ⇌ glycerone phosphate | cytosol | - | (PYU1_T000855 and PYU1_T000914) or (PYU1_T009434) or (PYU1_T012590) | -
D-fructose 1,6-diphosphatase | β-D-fructofuranose 1,6-bisphosphate + H2O → β-D-fructofuranose 6-phosphate + phosphate | cytosol | - | (PYU1_T010510) or (PYU1_T005747) | -
beta-D-Glucose 6-phosphate ketol-isomerase | α-D-glucose 6-phosphate ⇌ β-D-fructofuranose 6-phosphate | cytosol | - | (PYU1_T005904) or (PYU1_T002703) or (PYU1_T011618) | -
(S)-malate:NAD+ oxidoreductase | (S)-malate + NAD+ ⇌ oxaloacetate + NADH + H+ | cytosol | - | (PYU1_T008170) or (PYU1_T007359) or (PYU1_T003306) or (PYU1_T013556) | -
(S)-Malate:NADP+ oxidoreductase(oxaloacetate-decarboxylating) | (S)-malate + NADP+ → pyruvate + CO2 + NADPH | cytosol | - | (PYU1_T008861) or (PYU1_T001703) or (PYU1_T003509) or (PYU1_T012040) or (PYU1_T000054) | -

Genes: PYU1_T003509, PYU1_T008861, PYU1_T000054, PYU1_T012040, PYU1_T007589, PYU1_T009438, PYU1_T007070, PYU1_T014663, PYU1_T009195, PYU1_T000531, PYU1_T005981, PYU1_T004615, PYU1_T008589, PYU1_T008590, PYU1_T008588, PYU1_T001051, PYU1_T007593, PYU1_T012125, PYU1_T003315, PYU1_T011149, PYU1_T000572, PYU1_T008528, PYU1_T007020, PYU1_T001826, PYU1_T001726, PYU1_T006743, PYU1_T004160, PYU1_T010510, PYU1_T005747, PYU1_T005830, PYU1_T009434, PYU1_T011482, PYU1_T000855, PYU1_T000914, PYU1_T008170, PYU1_T007359, PYU1_T003306, PYU1_T013556, PYU1_T001703, PYU1_T014726, PYU1_T003387, PYU1_T005904, PYU1_T002703, PYU1_T011618, PYU1_T012164, PYU1_T013381, PYU1_T004728, PYU1_T004844, PYU1_T012590, PYU1_T013249, PYU1_T009133, PYU1_T007889

Subsystem: gluconeogenesis I